Thiamine metabolism - Bombus impatiens (common eastern bumble bee)
KEGG pathway bim00730
Organism: Bombus impatiens (common eastern bumble bee) (Eukaryotes > Animals > Insects > Hymenoptera)
Projected from a reference pathway through KEGG orthologs, so not all of it need apply to this organism.
Class: Metabolism > Metabolism of cofactors and vitamins

Reactions
Thiamin monophosphate => Thiamine. Thiamin monophosphate + H2O <=> Thiamine + Orthophosphate (R02135, EC 3.1.3.1, 3.1.3.2). Catalysed by alkaline phosphatase: 100747027, 100747928, 100749624; low molecular weight phosphotyrosine protein phosphatase: 100744878, 100748916.
Thiamine => Thiamin diphosphate. ATP + Thiamine <=> AMP + Thiamin diphosphate (R00619, EC 2.7.6.2). Catalysed by thiamine pyrophosphokinase: 100748794.
Thiamin diphosphate => Thiamin monophosphate. Thiamin diphosphate + H2O <=> Thiamin monophosphate + Orthophosphate (R00615, EC 3.6.1.15). Catalysed by nucleoside-triphosphatase: 105681498.
Thiamin diphosphate => Thiamin triphosphate. Thiamin diphosphate + ADP <=> Thiamin triphosphate + AMP (R11319, EC 2.7.4.3). Catalysed by adenylate kinase: Ak2 (100740694), Ak1 (100742577), 100746580.
[Enzyme]-cysteine + L-Cysteine => [Enzyme]-S-sulfanylcysteine. [Enzyme]-cysteine + L-Cysteine <=> [Enzyme]-S-sulfanylcysteine + L-Alanine (R07460, EC 2.8.1.7). Catalysed by cysteine desulfurase: Nfs1 (100741604).
